Organism: Setaria viridis
Source: PlantRegMap
Method: promoter motif matches that lie in conserved elements or pass the FunTFBS conservation filter

Targets with a functional binding site (FunTFBS) (52):
Sevir.2G122300, Sevir.9G411400, Sevir.4G108100, Sevir.4G243800, Sevir.3G405400, Sevir.1G377400, Sevir.3G018200, Sevir.6G133000, Sevir.2G182300, Sevir.9G454900, Sevir.2G287800, Sevir.1G043300, Sevir.9G544600, Sevir.1G283600, Sevir.8G069900, Sevir.9G446100, Sevir.1G114800, Sevir.9G440200, Sevir.4G166300, Sevir.2G140700, Sevir.3G009100, Sevir.9G269400, Sevir.2G080300, Sevir.2G193700, Sevir.2G020600,
Sevir.2G033200, Sevir.2G365700, Sevir.1G377500, Sevir.3G349200, Sevir.5G459400, Sevir.2G381800, Sevir.5G293200, Sevir.2G197200, Sevir.8G211500, Sevir.5G230800, Sevir.4G105800, Sevir.8G240500, Sevir.8G233500, Sevir.9G053600, Sevir.7G207700, Sevir.2G351400, Sevir.9G110600, Sevir.5G101700, Sevir.1G347600, Sevir.9G082900, Sevir.8G012400, Sevir.1G117400, Sevir.9G214600, Sevir.2G140600, Sevir.5G350900,
Sevir.7G101800, Sevir.5G213100

Targets with a motif in a conserved element (69):
Sevir.7G133400, Sevir.1G116000, Sevir.2G063700, Sevir.2G210400, Sevir.5G359400, Sevir.1G244600, Sevir.1G212600, Sevir.7G308100, Sevir.5G331500, Sevir.2G068400, Sevir.2G268300, Sevir.7G083900, Sevir.4G138100, Sevir.9G553100, Sevir.2G262900, Sevir.3G366000, Sevir.1G312200, Sevir.9G019200, Sevir.4G268200, Sevir.9G456400, Sevir.2G295200, Sevir.3G116800, Sevir.1G087200, Sevir.7G222800, Sevir.5G407200,
Sevir.6G103300, Sevir.5G458000, Sevir.1G077200, Sevir.2G309400, Sevir.1G195400, Sevir.1G115100, Sevir.1G211000, Sevir.4G148400, Sevir.3G359700, Sevir.1G261000, Sevir.6G103400, Sevir.5G408300, Sevir.9G553200, Sevir.5G072300, Sevir.8G015900, Sevir.5G058200, Sevir.9G487800, Sevir.3G022800, Sevir.7G231200, Sevir.5G263400, Sevir.5G121300, Sevir.1G346300, Sevir.7G132300, Sevir.1G341100, Sevir.5G009600,
Sevir.2G413200, Sevir.2G069500, Sevir.2G230300, Sevir.2G387100, Sevir.5G027900, Sevir.5G155400, Sevir.5G369100, Sevir.2G057600, Sevir.2G405700, Sevir.7G159800, Sevir.5G081500, Sevir.5G137500, Sevir.1G067700, Sevir.1G188400, Sevir.1G113400, Sevir.2G357100, Sevir.5G331600, Sevir.3G360000, Sevir.2G327100

Regulon: Sevir.1G145300 targets
